Isopentenyl diphosphate biosynthesis via DXP pathway in Megasphaera paucivorans

Class: Isoprenoid biosynthesis. Proteins placed by automatic annotation (unreviewed entries).

Sub-pathway: isopentenyl diphosphate from 1-deoxy-D-xylulose 5-phosphate
Step 1 of 6: 1-deoxy-D-xylulose-5-phosphate reductoisomerase (EC 1.1.1.267). Genes: dxr (SAMN05660299_00554, A0A1G9RWT3)
  2-C-methyl-D-erythritol 4-phosphate + NADP(+) = 1-deoxy-D-xylulose 5-phosphate + NADPH + H(+) [RHEA:13717]
Step 3 of 6: 4-(cytidine 5'-diphospho)-2-C-methyl-D-erythritol kinase (EC 2.7.1.148). Genes: ispE (SAMN05660299_01511, A0A1G9VZQ4)
  4-CDP-2-C-methyl-D-erythritol + ATP = 4-CDP-2-C-methyl-D-erythritol 2-phosphate + ADP + H(+) [RHEA:18437]
Step 4 of 6: 2-C-methyl-D-erythritol 2,4-cyclodiphosphate synthase (EC 4.6.1.12); 2-C-methyl-D-erythritol 4-phosphate cytidylyltransferase (EC 2.7.7.60). Genes: ispDF (SAMN05660299_00131, A0A1G9Q7Q4)
  4-CDP-2-C-methyl-D-erythritol 2-phosphate = 2-C-methyl-D-erythritol 2,4-cyclic diphosphate + CMP [RHEA:23864]
  2-C-methyl-D-erythritol 4-phosphate + CTP + H(+) = 4-CDP-2-C-methyl-D-erythritol + diphosphate [RHEA:13429]
Step 5 of 6: (E)-4-hydroxy-3-methylbut-2-enyl-diphosphate synthase (flavodoxin) (EC 1.17.7.3). Genes: ispG (SAMN05660299_00552, A0A1G9RWM6)
  (2E)-4-hydroxy-3-methylbut-2-enyl diphosphate + oxidized [flavodoxin] + H2O + 2 H(+) = 2-C-methyl-D-erythritol 2,4-cyclic diphosphate + reduced [flavodoxin] [RHEA:43604]
Step 6 of 6: 4-hydroxy-3-methylbut-2-enyl diphosphate reductase (EC 1.17.7.4). Genes: ispH (SAMN05660299_00945, A0A1G9TI20)
  isopentenyl diphosphate + 2 oxidized [2Fe-2S]-[ferredoxin] + H2O = (2E)-4-hydroxy-3-methylbut-2-enyl diphosphate + 2 reduced [2Fe-2S]-[ferredoxin] + 2 H(+) [RHEA:24488]
  dimethylallyl diphosphate + 2 oxidized [2Fe-2S]-[ferredoxin] + H2O = (2E)-4-hydroxy-3-methylbut-2-enyl diphosphate + 2 reduced [2Fe-2S]-[ferredoxin] + 2 H(+) [RHEA:24825]
